One subsystem of AGORA2 Gemella sanguinis ATCC700632, a genome-scale metabolic model of Gemella sanguinis ATCC700632, version 2.01: 5 reactions and 3 genes.
Reactions are grouped by the subsystem they have in other AGORA2 strains.

- 2-Dehydro-3-deoxy-D-galactonate 6-phosphate ⇌ Glyceraldehyde 3-phosphate + Pyruvate in the cytoplasm. 2-dehydro-3-deoxy-6-phosphogalactonate aldolase (EC 4.1.2.21), encoded by g.241224.CDS.1292.
- ATP + D-Galactose → ADP + D-galactopyranose 1-phosphate + proton in the cytoplasm. Galactokinase (EC 2.7.1.6), no gene assigned.
- D-galactopyranose 1-phosphate + UDPglucose ⇌ D-Glucose 1-phosphate + UDP-D-galactose(2-) in the cytoplasm. UDPglucose-Hexose-1-Phosphate Uridylyltransferase (EC 2.7.7.12), no gene assigned.
- D-Glucose 1-phosphate + proton + UTP ⇌ Diphosphate + UDPglucose in the cytoplasm. UTP-Glucose-1-Phosphate Uridylyltransferase (EC 2.7.7.9), encoded by g.241224.CDS.1188.
- UDPglucose ⇌ UDP-D-galactose(2-) in the cytoplasm. UDPglucose 4-Epimerase (EC 5.1.3.2), encoded by g.241224.CDS.1606.

Genes: g.241224.CDS.1292, g.241224.CDS.1188, g.241224.CDS.1606

Subsystem: Galactose metabolism